Pathway: Citrate cycle (TCA cycle) - Fusarium keratoplasticum
KEGG pathway fkr00020
Organism: Fusarium keratoplasticum (Eukaryotes > Fungi > Ascomycetes > Sordariomycetes)
Genes are placed on KEGG's reference pathway by orthology. The organism may not use every step.
Class: Metabolism > Carbohydrate metabolism

The citrate cycle (TCA cycle, Krebs cycle) is an important aerobic pathway for the final steps of the oxidation of carbohydrates and fatty acids. The cycle starts with acetyl-CoA, the activated form of acetate, derived from glycolysis and pyruvate oxidation for carbohydrates and from beta oxidation of fatty acids. The two-carbon acetyl group in acetyl-CoA is transferred to the four-carbon compound of oxaloacetate to form the six-carbon compound of citrate. In a series of reactions two carbons in citrate are oxidized to CO2 and the reaction pathway supplies NADH for use in the oxidative phosphorylation and other metabolic processes. The pathway also supplies important precursor metabolites including 2-oxoglutarate. At the end of the cycle the remaining four-carbon part is transformed back to oxaloacetate. According to the genome sequence data, many organisms seem to lack genes for the full cycle, but contain genes for specific segments.

Citrate cycle (TCA cycle, Krebs cycle) (module M00009, complete in this genome)
1. Acetyl-CoA + Oxaloacetate <=> Citrate. Citrate + CoA <=> Acetyl-CoA + H2O + Oxaloacetate (R00351, EC 2.3.3.1, 2.3.3.5). Catalysed by citrate synthase: NCS57_00039200, NCS57_00787600.
2. Citrate <=> Isocitrate. Citrate <=> cis-Aconitate + H2O (R01325, EC 4.2.1.3). Catalysed by aconitate hydratase: NCS57_00545600, NCS57_00800300, NCS57_01193600, NCS57_01429400. Then: Isocitrate <=> cis-Aconitate + H2O (R01900, EC 4.2.1.3). Catalysed by aconitate hydratase: NCS57_00545600, NCS57_00800300, NCS57_01193600, NCS57_01429400. Alternatively: Citrate <=> Isocitrate (R01324, EC 4.2.1.3). Catalysed by aconitate hydratase: NCS57_00545600, NCS57_00800300, NCS57_01193600, NCS57_01429400.
3. Isocitrate => 2-Oxoglutarate. Isocitrate + NADP+ <=> Oxalosuccinate + NADPH + H+ (R01899, EC 1.1.1.42). Catalysed by isocitrate dehydrogenase: NCS57_00765500. Then: Oxalosuccinate <=> 2-Oxoglutarate + CO2 (R00268, EC 1.1.1.42). Catalysed by isocitrate dehydrogenase: NCS57_00765500. Alternatively: Isocitrate + NADP+ <=> 2-Oxoglutarate + CO2 + NADPH + H+ (R00267, EC 1.1.1.42). Catalysed by isocitrate dehydrogenase: NCS57_00765500. Alternatively: Isocitrate + NAD+ <=> 2-Oxoglutarate + CO2 + NADH + H+ (R00709, EC 1.1.1.41). Catalysed by isocitrate dehydrogenase (NAD+): NCS57_00215600, NCS57_00270000.
4. 2-Oxoglutarate + Enzyme N6-(lipoyl)lysine => [Dihydrolipoyllysine-residue succinyltransferase] S-succinyldihydrolipoyllysine. 2-Oxoglutarate + Thiamin diphosphate <=> 3-Carboxy-1-hydroxypropyl-ThPP + CO2 (R00621, EC 1.2.4.2). Catalysed by 2-oxoglutarate dehydrogenase E1 component: NCS57_00683500, NCS57_01050700. Then: 3-Carboxy-1-hydroxypropyl-ThPP + Enzyme N6-(lipoyl)lysine <=> [Dihydrolipoyllysine-residue succinyltransferase] S-succinyldihydrolipoyllysine + Thiamin diphosphate (R03316, EC 1.2.4.2). Catalysed by 2-oxoglutarate dehydrogenase E1 component: NCS57_00683500, NCS57_01050700. Alternatively: 2-Oxoglutarate + Enzyme N6-(lipoyl)lysine <=> [Dihydrolipoyllysine-residue succinyltransferase] S-succinyldihydrolipoyllysine + CO2 (R01700, EC 1.2.4.2). Catalysed by 2-oxoglutarate dehydrogenase E1 component: NCS57_00683500, NCS57_01050700.
5. [Dihydrolipoyllysine-residue succinyltransferase] S-succinyldihydrolipoyllysine <=> Succinyl-CoA + Enzyme N6-(dihydrolipoyl)lysine. Succinyl-CoA + Enzyme N6-(dihydrolipoyl)lysine <=> CoA + [Dihydrolipoyllysine-residue succinyltransferase] S-succinyldihydrolipoyllysine (R02570, EC 2.3.1.61). Catalysed by 2-oxoglutarate dehydrogenase E2 component (dihydrolipoamide succinyltransferase): NCS57_00547500, NCS57_00683400.
6. Enzyme N6-(dihydrolipoyl)lysine <=> Enzyme N6-(lipoyl)lysine. Enzyme N6-(dihydrolipoyl)lysine + NAD+ <=> Enzyme N6-(lipoyl)lysine + NADH + H+ (R07618, EC 1.8.1.4). Catalysed by dihydrolipoyl dehydrogenase: NCS57_00549800.
7. Succinyl-CoA <=> Succinate. GTP + Succinate + CoA <=> GDP + Orthophosphate + Succinyl-CoA (R00432, EC 6.2.1.4). Catalysed by succinyl-CoA synthetase alpha subunit: NCS57_00532000, NCS57_01262100; succinyl-CoA synthetase beta subunit: NCS57_00692200. Alternatively: ITP + Succinate + CoA <=> IDP + Orthophosphate + Succinyl-CoA (R00727, EC 6.2.1.4). Catalysed by succinyl-CoA synthetase alpha subunit: NCS57_00532000, NCS57_01262100; succinyl-CoA synthetase beta subunit: NCS57_00692200.
8. Succinate <=> Fumarate. Quinone + Succinate <=> Hydroquinone + Fumarate (R02164, EC 1.3.5.1). Catalysed by succinate dehydrogenase (ubiquinone) flavoprotein subunit: NCS57_00595800; succinate dehydrogenase (ubiquinone) iron-sulfur subunit: NCS57_01022700; succinate dehydrogenase (ubiquinone) cytochrome b560 subunit: NCS57_00999100, NCS57_01256300; succinate dehydrogenase (ubiquinone) membrane anchor subunit: NCS57_00150100.
9. Fumarate <=> (S)-Malate. (S)-Malate <=> Fumarate + H2O (R01082, EC 4.2.1.2). Catalysed by fumarate hydratase, class II: NCS57_00415600.
10. (S)-Malate <=> Oxaloacetate. (S)-Malate + NAD+ <=> Oxaloacetate + NADH + H+ (R00342, EC 1.1.1.37). Catalysed by malate dehydrogenase: NCS57_00854700, NCS57_00889000, NCS57_01457700.

Pyruvate oxidation, pyruvate => acetyl-CoA (module M00307, complete in this genome)
1. Pyruvate + Thiamin diphosphate => 2-(alpha-Hydroxyethyl)thiamine diphosphate. Pyruvate + Thiamin diphosphate <=> 2-(alpha-Hydroxyethyl)thiamine diphosphate + CO2 (R00014, EC 1.2.4.1). Catalysed by pyruvate dehydrogenase E1 component subunit alpha: NCS57_01039500; pyruvate dehydrogenase E1 component subunit beta: NCS57_00451700.
2. 2-(alpha-Hydroxyethyl)thiamine diphosphate + Enzyme N6-(lipoyl)lysine <=> [Dihydrolipoyllysine-residue acetyltransferase] S-acetyldihydrolipoyllysine + Thiamin diphosphate (R03270, EC 1.2.4.1). Catalysed by pyruvate dehydrogenase E1 component subunit alpha: NCS57_01039500; pyruvate dehydrogenase E1 component subunit beta: NCS57_00451700.
3. [Dihydrolipoyllysine-residue acetyltransferase] S-acetyldihydrolipoyllysine <=> Acetyl-CoA + Enzyme N6-(dihydrolipoyl)lysine. Acetyl-CoA + Enzyme N6-(dihydrolipoyl)lysine <=> CoA + [Dihydrolipoyllysine-residue acetyltransferase] S-acetyldihydrolipoyllysine (R02569, EC 2.3.1.12). Catalysed by pyruvate dehydrogenase E2 component (dihydrolipoyllysine-residue acetyltransferase): NCS57_00850500.
- Alternative to steps 1-3: Pyruvate => Acetyl-CoA. Pyruvate + CoA + NAD+ <=> Acetyl-CoA + CO2 + NADH + H+ (R00209, EC 1.2.1.104). Catalysed by pyruvate dehydrogenase E1 component subunit alpha: NCS57_01039500; pyruvate dehydrogenase E1 component subunit beta: NCS57_00451700; dihydrolipoyl dehydrogenase: NCS57_00549800; pyruvate dehydrogenase E2 component (dihydrolipoyllysine-residue acetyltransferase): NCS57_00850500.
4. Enzyme N6-(dihydrolipoyl)lysine <=> Enzyme N6-(lipoyl)lysine. Reaction R07618 (NCS57_00549800), as in step 6 of module M00009.

Further reactions
- Acetyl-CoA + Oxaloacetate <=> Citrate. ATP + Citrate + CoA <=> ADP + Orthophosphate + Acetyl-CoA + Oxaloacetate (R00352, EC 2.3.3.8). Catalysed by ATP citrate (pro-S)-lyase: NCS57_00577500.
- Oxaloacetate => Phosphoenolpyruvate. ATP + Oxaloacetate <=> ADP + Phosphoenolpyruvate + CO2 (R00341, EC 4.1.1.49). Catalysed by phosphoenolpyruvate carboxykinase (ATP): NCS57_00383900.
- Pyruvate => Oxaloacetate. ATP + Pyruvate + HCO3- <=> ADP + Orthophosphate + Oxaloacetate (R00344, EC 6.4.1.1). Catalysed by pyruvate carboxylase: NCS57_00589100.

Compounds on the reference map, across all species
Pyruvate; Acetyl-CoA; 2-Oxoglutarate; Oxaloacetate; Succinate; Thiamin diphosphate; Phosphoenolpyruvate; Succinyl-CoA; Fumarate; (S)-Malate; Citrate; Isocitrate; cis-Aconitate; 2-(alpha-Hydroxyethyl)thiamine diphosphate; Oxalosuccinate; 3-Carboxy-1-hydroxypropyl-ThPP; Enzyme N6-(lipoyl)lysine; Enzyme N6-(dihydrolipoyl)lysine; [Dihydrolipoyllysine-residue succinyltransferase] S-succinyldihydrolipoyllysine; [Dihydrolipoyllysine-residue acetyltransferase] S-acetyldihydrolipoyllysine

Modules complete in this genome
- Citrate cycle, first carbon oxidation, oxaloacetate => 2-oxoglutarate (M00010)
- Citrate cycle, second carbon oxidation, 2-oxoglutarate => oxaloacetate (M00011)
- Gluconeogenesis, oxaloacetate => fructose-6P (M00003)
- Citrate cycle (TCA cycle, Krebs cycle) (M00009)
- Pyruvate oxidation, pyruvate => acetyl-CoA (M00307)

Related pathways
- Glycolysis / Gluconeogenesis; Ascorbate and aldarate metabolism; Fatty acid biosynthesis; Fatty acid elongation; Fatty acid degradation; Oxidative phosphorylation; Arginine biosynthesis; Alanine, aspartate and glutamate metabolism; Valine, leucine and isoleucine degradation; Tyrosine metabolism; D-Amino acid metabolism; Glyoxylate and dicarboxylate metabolism
